Organism: Oryza glaberrima

Inferred computationally, by protein orthology, from the curated rice pathway; names of forms and residue numbers follow that pathway's proteins.

Steps (the source gives no order; links and order are inferred where one step's product is used by another):

Step 1: Sedoheptulose-bisphosphatase
H2O + D-sedoheptulose-1,7-bisphosphate -> Pi + D-sedoheptulose-7-phosphate
Takes place in: plastid stroma
Enzyme or catalyst: LOC127769267, sedoheptulose-bisphosphatase activity (EC 3.1.3.37)
Where:
  D-sedoheptulose-1,7-bisphosphate = sedoheptulose 1,7-bisphosphate(4-)
  D-sedoheptulose-7-phosphate = sedoheptulose 7-phosphate(2-)
Next: step 2

Step 2: Transketolase
D-glyceraldehyde-3-phosphate + D-sedoheptulose-7-phosphate -> D-ribose-5-phosphate + D-xylulose-5-phosphate
Takes place in: plastid stroma
Enzyme or catalyst: LOC127776848, transketolase activity (EC 2.2.1.1)
Where:
  D-glyceraldehyde-3-phosphate = glyceraldehyde 3-phosphate
  D-ribose-5-phosphate = aldehydo-D-ribose 5-phosphate
Next: step 12, step 3

Step 3: Ribose 5-phosphate epimerase
D-ribose-5-phosphate -> D-ribulose-5-phosphate
Takes place in: plastid stroma
Enzyme or catalyst: Ribose-5-phosphate isomerase, ribose-5-phosphate isomerase activity (EC 5.3.1.6)
Where:
  Ribose-5-phosphate isomerase = any of LOC127766048, LOC127780799, LOC127769263
Next: step 4

Step 4: Phosphoribulokinase
D-ribulose-5-phosphate + ATP -> D-ribulose-1,5-bisphosphate + ADP
Takes place in: plastid stroma
Enzyme or catalyst: LOC127763003, phosphoribulokinase activity (EC 2.7.1.19)
Where:
  D-ribulose-1,5-bisphosphate = D-ribose 1,5-bisphosphate
Next: step 5

Step 5: Ribulose-bisphosphate carboxylase
D-ribulose-1,5-bisphosphate + CO2 + H2O -> 3PG + H+
Takes place in: plastid stroma
Enzyme or catalyst: ribulose bisphosphate carboxylase, ribulose-bisphosphate carboxylase activity (EC 4.1.1.39)
Where:
  3PG = 3-phosphonato-D-glycerate(3-)
  ribulose bisphosphate carboxylase = any of LOC127757543, RBCS, LOC127757692
Next: step 6

Step 6: 1,3-bisphospho-D-glycerate + ADP <=> 3-phosphoglycerate + ATP
3PG + ATP -> ADP + 1,3-Bisphospho-D-glycerate
Takes place in: plastid stroma
Enzyme or catalyst: phosphoglycerate kinase, phosphoglycerate kinase activity (EC 2.7.2.3)
Where:
  1,3-Bisphospho-D-glycerate = 3-phosphonato-D-glyceroyl phosphate(4-)
  phosphoglycerate kinase = any of ORGLA01G0279500, LOC127764183, LOC127777502
Follows, from another pathway: D-glyceraldehyde 3-phosphate + NAD+ + orthophosphate <=> 1,3-bisphospho-D-glycerate + NADH + H+ [cytosol]
Next: step 7

Step 7: Glyceraldehyde-3-phosphate dehydrogenase (NAD(P)) (phosphorylating)
1,3-Bisphospho-D-glycerate + NAD(P)H -> D-glyceraldehyde-3-phosphate + NAD(P)+ + Pi
Takes place in: plastid stroma
Enzyme or catalyst: ORGLA04G0118700, glyceraldehyde-3-phosphate dehydrogenase (phosphorylating, [NAD(P)+] ) activity (EC 1.2.1.59)
Where:
  NAD(P)H = any of NADH, NADPH
  NAD(P)+ = any of NAD+, NADP+
Follows, from another pathway: 1,3-bisphospho-D-glycerate + ADP <=> 3-phosphoglycerate + ATP [cytosol]
Next: step 2, step 8, step 9, step 11

Step 8: D-glyceraldehyde 3-phosphate <=> dihydroxyacetone phosphate
D-glyceraldehyde-3-phosphate -> DHAP
Takes place in: plastid stroma
Enzyme or catalyst: Triosephosphate isomerase, triose-phosphate isomerase activity (EC 5.3.1.1)
Where:
  DHAP = glycerone phosphate(2-)
  Triosephosphate isomerase = any of LOC127784397, ORGLA01G0306600
Follows, from another pathway: Fructose 1,6-bisphosphate <=> dihydroxyacetone phosphate + glyceraldehyde 3-phosphate [cytosol]
Next: step 9

Step 9: Fructose 1,6-bisphosphate <=> dihydroxyacetone phosphate + glyceraldehyde 3-phosphate
DHAP + D-glyceraldehyde-3-phosphate -> D-Fructose 1,6-bisphosphate
Takes place in: plastid stroma
Enzyme or catalyst: fructose-bisphospate aldolase, fructose-bisphosphate aldolase activity (EC 4.1.2.13)
Where:
  D-Fructose 1,6-bisphosphate = beta-D-fructofuranose 1,6-bisphosphate(4-)
  fructose-bisphospate aldolase = any of LOC127776494, LOC127754413, ORGLA06G0170800, LOC127763201, LOC127773966, LOC127781437, LOC127786232
Follows, from another pathway: D-glyceraldehyde 3-phosphate + NAD+ + orthophosphate <=> 1,3-bisphospho-D-glycerate + NADH + H+ [cytosol]
Next: step 10

Step 10: Fructose-bisphosphatase
D-Fructose 1,6-bisphosphate + H2O -> Fru(6)P + Pi
Takes place in: plastid stroma
Enzyme or catalyst: fructose-1,6-bisphosphatase, fructose 1,6-bisphosphate 1-phosphatase activity (EC 3.1.3.11)
Where:
  Fru(6)P = D-fructofuranose 6-phosphate(2-)
  fructose-1,6-bisphosphatase = any of ORGLA03G0114200, LOC127776042
Follows, from another pathway: Fructose 1,6-bisphosphate <=> dihydroxyacetone phosphate + glyceraldehyde 3-phosphate [cytosol]
Next: step 11

Step 11: Transketolase
Fru(6)P + D-glyceraldehyde-3-phosphate -> D-xylulose-5-phosphate + D-erythrose-4-phosphate
Takes place in: plastid stroma
Enzyme or catalyst: LOC127776848, transketolase activity (EC 2.2.1.1)
Next: step 12

Step 12: ribulose phosphate 3-epimerase
D-xylulose-5-phosphate -> D-ribulose-5-phosphate
Takes place in: plastid stroma
Enzyme or catalyst: ribulose-phosphate 3-epimerase, D-ribulose-phosphate 3-epimerase activity (EC 5.1.3.1)
Where:
  ribulose-phosphate 3-epimerase = any of LOC127784062, ORGLA03G0049300
Next: step 4

Genes (26): LOC127754413, LOC127757543, LOC127757692, LOC127763003, LOC127763201, LOC127764183, LOC127766048, LOC127769263, LOC127769267, LOC127773966, LOC127776042, LOC127776494, LOC127776848, LOC127777502, LOC127780799, LOC127781437, LOC127784062, LOC127784397, LOC127786232, ORGLA01G0279500, ORGLA01G0306600, ORGLA03G0049300, ORGLA03G0114200, ORGLA04G0118700, ORGLA06G0170800, RBCS

Pathway: Calvin cycle
Plant Reactome R-OGL-1119519; GO: reductive pentose-phosphate cycle (GO:0019253)

Part of: Carbohydrate metabolism